EMBL GEMs Anaerosphaera aminiphila DSM 21120: Cysteine Metabolism
Organism: Anaerosphaera aminiphila DSM 21120
11 reactions and 10 genes.
The model file names no subsystems; reactions are grouped by the subsystem or pathway that their identifiers have in BiGG, VMH, KEGG or MetaCyc, so a group may be only a fragment of its pathway.

1. Alanyl aminopeptidase (cys-gly) (AMPTASECG), EC 3.4.13.18
   Cys-Gly + H2O → L-Cysteine + Glycine  (cytosol)
   Genes: WP_073182618.1 or WP_073182698.1

2. Cysteine synthase  Thiosulfate (AHSERL4), EC 2.5.1.47, 2.5.1.49, 4.2.99.8
   O-Acetyl-L-serine + Reduced thioredoxin + Thiosulfate ⇌ Acetate + L-Cysteine + H+ + Sulfite + Oxidized thioredoxin  (cytosol)
   Genes: WP_073184309.1

3. Cysteine Desulfhydrase (CYSDS), EC 4.4.1.8
   L-Cysteine + H2O → Hydrogen sulfide + Ammonium + Pyruvate  (cytosol)
   Genes: WP_073183847.1 or WP_073184769.1 or WP_073185039.1

4. Cysteine synthase (CYSS), EC 2.5.1.65
   O-Acetyl-L-serine + Hydrogen sulfide → Acetate + L-Cysteine + H+  (cytosol)
   Genes: WP_073184309.1 or WP_073185268.1

5. Cysteine desulfurase (CYSDSF)
   L-Cysteine → L-Alanine + Sulfur  (cytosol)
   Genes: WP_073182618.1

6. Cysteine synthase (CYSS_2), EC 2.5.1.47, 2.5.1.65
   O-Acetyl-L-serine + Hydrogen sulfide → Acetate + L-Cysteine  (cytosol)
   Genes: WP_073184309.1

7. 3',5'-bisphosphate nucleotidase (BPNT), EC 3.1.3.7
   H2O + Adenosine 3',5'-bisphosphate → AMP + Phosphate  (cytosol)
   Genes: WP_073184753.1

8. Sulfate adenyltransferase (SADT2), EC 2.7.7.4
   ATP + GTP + H2O + Sulfate → Adenosine 5'-phosphosulfate + GDP + Phosphate + Diphosphate  (cytosol)
   Genes: WP_083529080.1

9. Adenylyl-sulfate kinase (ADSK), EC 2.7.1.25
   Adenosine 5'-phosphosulfate + ATP → ADP + H+ + 3'-Phosphoadenylyl sulfate  (cytosol)

10. Serine O-acetyltransferase (SERAT), EC 2.3.1.30
   Acetyl-CoA + L-Serine ⇌ O-Acetyl-L-serine + CoA  (cytosol)
   Genes: WP_073184307.1

11. O-acetyl-L-serine sulfhydrylase (SLCYSS), EC 2.5.1.47
   O-Acetyl-L-serine + Thiosulfate → Acetate + S-Sulfo-L-cysteine  (cytosol)
   Genes: WP_073183847.1 or WP_073184309.1

Genes: WP_073184309.1, WP_073182618.1, WP_073182698.1, WP_073184753.1, WP_073183847.1, WP_073184769.1, WP_073185039.1, WP_073185268.1, WP_083529080.1, WP_073184307.1